AGORA2 Streptococcus peroris ATCC 700780: Galactose metabolism
Organism: Streptococcus peroris ATCC 700780
10 reactions and 11 genes.

reaction | equation | compartment | EC | gene rule | PMID
6-phospho-beta-galactosidase | H2O + Lactose 6-phosphate <-> 6-Phospho-D-galactose + D-glucose | cytosol | 3.2.1.85 | - | -
6-phospho-beta-galactosidase | H2O + Lactose 6-phosphate <-> 6-Phospho-D-galactose + beta D-glucose | cytosol | 3.2.1.85 | g.3605.peg.950 | -
galactose-6-phosphate isomerase | 6-Phospho-D-galactose <-> D-Tagatose 6-phosphate | cytosol | 5.3.1.26 | (g.3605.peg.583 or g.3605.peg.76) or (g.3605.peg.190 or g.3605.peg.271) | -
2-dehydro-3-deoxy-6-phosphogalactonate aldolase | 2-Dehydro-3-deoxy-D-galactonate 6-phosphate <-> Glyceraldehyde 3-phosphate + Pyruvate | cytosol | 4.1.2.21 | g.3605.peg.1341 | -
Tagatose-bisphosphate aldolase | D-Tagatose 1,6-biphosphate <-> Dihydroxyacetone phosphate + Glyceraldehyde 3-phosphate | cytosol | 4.1.2.40 | g.3605.peg.514 | -
Galactokinase | ATP + D-Galactose -> ADP + D-galactopyranose 1-phosphate + H+ | cytosol | 2.7.1.6 | g.3605.peg.1172 | -
Galactose-1-Phosphate Uridylyltransferase | D-galactopyranose 1-phosphate + H+ + UTP <-> Diphosphate + UDP-D-galactose(2-) | cytosol | 2.7.7.10, 2.7.7.64 | g.3605.peg.1105 | -
UDPglucose 4-Epimerase | UDPglucose <-> UDP-D-galactose(2-) | cytosol | 5.1.3.2 | g.3605.peg.587 | -
UDPglucose-Hexose-1-Phosphate Uridylyltransferase | D-galactopyranose 1-phosphate + UDPglucose <-> D-Glucose 1-phosphate + UDP-D-galactose(2-) | cytosol | 2.7.7.12 | - | -
UTP-Glucose-1-Phosphate Uridylyltransferase | D-Glucose 1-phosphate + H+ + UTP <-> Diphosphate + UDPglucose | cytosol | 2.7.7.9 | g.3605.peg.1022 | -

Genes: g.3605.peg.950, g.3605.peg.1341, g.3605.peg.583, g.3605.peg.76, g.3605.peg.190, g.3605.peg.271, g.3605.peg.1172, g.3605.peg.1105, g.3605.peg.1022, g.3605.peg.514, g.3605.peg.587